L-arginine biosynthesis in Polynucleobacter antarcticus

Class: Amino-acid biosynthesis. Proteins placed by automatic annotation (unreviewed entries).

Sub-pathway: N(2)-acetyl-L-ornithine from L-glutamate
Step 1 of 4: amino-acid N-acetyltransferase (EC 2.3.1.1). Genes: argA (DCO16_06675, A0A6M9PW44)
  L-glutamate + acetyl-CoA = N-acetyl-L-glutamate + CoA + H(+) [RHEA:24292]
Step 1 of 4: amino-acid N-acetyltransferase (EC 2.3.1.1); glutamate N-acetyltransferase (EC 2.3.1.35). Genes: argJ (DCO16_00920, A0A6M9PQM6)
  L-glutamate + acetyl-CoA = N-acetyl-L-glutamate + CoA + H(+) [RHEA:24292]
  N(2)-acetyl-L-ornithine + L-glutamate = N-acetyl-L-glutamate + L-ornithine [RHEA:15349]
Step 2 of 4: acetylglutamate kinase (EC 2.7.2.8). Genes: argB (DCO16_10795, A0A6M9Q4M5)
  N-acetyl-L-glutamate + ATP = N-acetyl-L-glutamyl 5-phosphate + ADP [RHEA:14629]
Step 3 of 4: N-acetyl-gamma-glutamyl-phosphate reductase (EC 1.2.1.38). Genes: argC (DCO16_10140, A0A6M9PU45)
  N-acetyl-L-glutamate 5-semialdehyde + phosphate + NADP(+) = N-acetyl-L-glutamyl 5-phosphate + NADPH + H(+) [RHEA:21588]
Step 4 of 4: acetylornithine transaminase (EC 2.6.1.11). Genes: argD (DCO16_09380, A0A6M9Q421)
  N(2)-acetyl-L-ornithine + 2-oxoglutarate = N-acetyl-L-glutamate 5-semialdehyde + L-glutamate [RHEA:18049]

Sub-pathway: carbamoyl phosphate from bicarbonate
Step 1 of 1: carbamoyl-phosphate synthase (glutamine-hydrolyzing) (EC 6.3.5.5). Genes: carA (DCO16_04355, A0A6M9PSG3)
  hydrogencarbonate + L-glutamine + 2 ATP + H2O = carbamoyl phosphate + L-glutamate + 2 ADP + phosphate + 2 H(+) [RHEA:18633]
  L-glutamine + H2O = L-glutamate + NH4(+) [RHEA:15889]
Step 1 of 1: carbamoyl-phosphate synthase (glutamine-hydrolyzing) (EC 6.3.5.5); carbamoyl-phosphate synthase (ammonia) (EC 6.3.4.16). Genes: carB (DCO16_04360, A0A6M9PR60)
  hydrogencarbonate + L-glutamine + 2 ATP + H2O = carbamoyl phosphate + L-glutamate + 2 ADP + phosphate + 2 H(+) [RHEA:18633]
  hydrogencarbonate + NH4(+) + 2 ATP = carbamoyl phosphate + 2 ADP + phosphate + 2 H(+) [RHEA:18029]

Sub-pathway: L-arginine from L-ornithine and carbamoyl phosphate
Step 1 of 3: ornithine carbamoyltransferase (EC 2.1.3.3). Genes: argF (DCO16_09480, A0A6M9PK29)
  carbamoyl phosphate + L-ornithine = L-citrulline + phosphate + H(+) [RHEA:19513]
Step 2 of 3: argininosuccinate synthase (EC 6.3.4.5). Genes: argG (DCO16_09475, A0A6M9PRG6)
  L-citrulline + L-aspartate + ATP = 2-(N(omega)-L-arginino)succinate + AMP + diphosphate + H(+) [RHEA:10932]
Step 3 of 3: argininosuccinate lyase (EC 4.3.2.1). Genes: argH (DCO16_02675, A0A6M9PT59)
  2-(N(omega)-L-arginino)succinate = fumarate + L-arginine [RHEA:24020]
